Pathway: Glyoxylate and dicarboxylate metabolism - Erythrobacter sp. THAF29
KEGG pathway erf00630
Organism: Erythrobacter sp. THAF29 (Prokaryotes > Bacteria > Alphaproteobacteria > Erythrobacter)
Genes are placed on KEGG's reference pathway by orthology. The organism may not use every step.
Class: Metabolism > Carbohydrate metabolism

[Glyoxylate cycle (module M00012, complete in this genome)]
Step 1: Acetyl-CoA + Oxaloacetate <=> Citrate. Citrate + CoA <=> Acetyl-CoA + H2O + Oxaloacetate (R00351, EC 2.3.3.1). Catalysed by citrate synthase: gltA2 (FIU90_10545).
Step 2: Citrate <=> cis-Aconitate. Citrate <=> cis-Aconitate + H2O (R01325, EC 4.2.1.3). Catalysed by aconitate hydratase A / 2-methylisocitrate dehydratase: acnA (FIU90_15425).
Step 3: cis-Aconitate <=> Isocitrate. Isocitrate <=> cis-Aconitate + H2O (R01900, EC 4.2.1.3). Catalysed by aconitate hydratase A / 2-methylisocitrate dehydratase: acnA.
Step 4: Isocitrate => Glyoxylate. Isocitrate <=> Succinate + Glyoxylate (R00479, EC 4.1.3.1). Catalysed by isocitrate/methylisocitrate lyase: FIU90_09300.
Step 5: Acetyl-CoA + Glyoxylate <=> (S)-Malate. (S)-Malate + CoA <=> Acetyl-CoA + H2O + Glyoxylate (R00472, EC 2.3.3.9). Catalysed by malate synthase: glcB (FIU90_12760).
Step 6: (S)-Malate <=> Oxaloacetate. (S)-Malate + NAD+ <=> Oxaloacetate + NADH + H+ (R00342, EC 1.1.1.37). Catalysed by malate dehydrogenase: mdh (FIU90_11865).

[Propanoyl-CoA metabolism, propanoyl-CoA => succinyl-CoA (module M00741, partly present)]
Step 1: Propanoyl-CoA => (S)-Methylmalonyl-CoA. ATP + Propanoyl-CoA + HCO3- <=> ADP + Orthophosphate + (S)-Methylmalonyl-CoA (R01859, EC 6.4.1.3). Catalysed by propionyl-CoA carboxylase beta subunit: accD1 (FIU90_08830).
Step 2: (S)-Methylmalonyl-CoA => (R)-Methylmalonyl-CoA. (R)-Methylmalonyl-CoA <=> (S)-Methylmalonyl-CoA (R02765, EC 5.1.99.1). Catalysed by methylmalonyl-CoA/ethylmalonyl-CoA epimerase: FIU90_08835.
Step 3: (R)-Methylmalonyl-CoA <=> Succinyl-CoA (R00833, EC 5.4.99.2). Catalysed by methylmalonyl-CoA mutase: scpA2 (FIU90_08845).

[Further reactions]
- Acetyl-CoA => Acetoacetyl-CoA. 2 Acetyl-CoA <=> CoA + Acetoacetyl-CoA (R00238, EC 2.3.1.9). Catalysed by acetyl-CoA C-acetyltransferase: FIU90_03315, fadA2 (FIU90_04500), FIU90_04505, thlA (FIU90_10695).
- Acetoacetyl-CoA => (R)-3-Hydroxybutanoyl-CoA. (R)-3-Hydroxybutanoyl-CoA + NADP+ <=> Acetoacetyl-CoA + NADPH + H+ (R01977, EC 1.1.1.36). Catalysed by acetoacetyl-CoA reductase: phbB1 (FIU90_03130).
- (2S)-Ethylmalonyl-CoA <=> (2R)-Ethylmalonyl-CoA (R09979, EC 5.1.99.1). Catalysed by methylmalonyl-CoA/ethylmalonyl-CoA epimerase: FIU90_08835.
- 2-Phosphoglycolate => Glycolate. 2-Phosphoglycolate + H2O <=> Glycolate + Orthophosphate (R01334, EC 3.1.3.18). Catalysed by phosphoglycolate phosphatase: ppaX (FIU90_05485), gph (FIU90_12650).
- Glycine => L-Serine. 5,10-Methylenetetrahydrofolate + Glycine + H2O <=> Tetrahydrofolate + L-Serine (R00945, EC 2.1.2.1). Catalysed by glycine hydroxymethyltransferase: glyA1 (FIU90_09645).
- Hydroxypyruvate => D-Glycerate. D-Glycerate + NAD+ <=> Hydroxypyruvate + NADH + H+ (R01388, EC 1.1.1.26). Catalysed by glyoxylate reductase: FIU90_10705.
- Glycine => Ammonia. Glycine + Tetrahydrofolate + NAD+ <=> 5,10-Methylenetetrahydrofolate + Ammonia + CO2 + NADH + H+ (R01221, EC 1.4.1.27). Catalysed by glycine cleavage system P protein (glycine dehydrogenase) subunit 1: gcvPA (FIU90_14930); glycine cleavage system P protein (glycine dehydrogenase) subunit 2: gcvPB (FIU90_14925); dihydrolipoyl dehydrogenase: lpd1 (FIU90_10220), lpd2 (FIU90_11895); glycine cleavage system T protein (aminomethyltransferase): gcvT (FIU90_14940); glycine cleavage system H protein: gcvH (FIU90_14935).
- Glycolate <=> Glyoxylate. Glycolate + NAD+ <=> Glyoxylate + NADH + H+ (R00717, EC 1.1.1.26). Catalysed by glyoxylate reductase: FIU90_10705.
- L-Glutamate => L-Glutamine. ATP + L-Glutamate + Ammonia <=> ADP + Orthophosphate + L-Glutamine (R00253, EC 6.3.1.2). Catalysed by glutamine synthetase: glnA (FIU90_05770).
- Acetate => Acetyl-CoA. ATP + Acetate + CoA <=> AMP + Diphosphate + Acetyl-CoA (R00235, EC 6.2.1.1). Catalysed by acetyl-CoA synthetase: acsA (FIU90_13020).
- 4-Hydroxy-2-oxoglutarate <=> Pyruvate + Glyoxylate (R00470, EC 4.1.3.42). Catalysed by 2-dehydro-3-deoxyphosphogluconate aldolase / (4S)-4-hydroxy-2-oxoglutarate aldolase: eda (FIU90_14005).
- N-Formylderivatives => Formate. 10-Formyltetrahydrofolate + H2O <=> Formate + Tetrahydrofolate (R00944, EC 3.5.1.10). Catalysed by formyltetrahydrofolate deformylase: purU (FIU90_00570).
- N-Formylderivatives => Formate. L-Formylkynurenine + H2O <=> Formate + L-Kynurenine (R01959, EC 3.5.1.9). Catalysed by arylformamidase: kynB1 (FIU90_01065).

[Modules complete in this genome]
- Glyoxylate cycle (M00012)
- Glycine cleavage system (M00621)
